Chorismate biosynthesis in Microbacterium foliorum

Class: Metabolic intermediate biosynthesis. Proteins placed by automatic annotation (unreviewed entries).

Sub-pathway: chorismate from D-erythrose 4-phosphate and phosphoenolpyruvate
Step 1 of 7: 3-deoxy-7-phosphoheptulonate synthase (EC 2.5.1.54). Genes: aroH (RN50_01313, A0A0F0KR78)
  D-erythrose 4-phosphate + phosphoenolpyruvate + H2O = 7-phospho-2-dehydro-3-deoxy-D-arabino-heptonate + phosphate [RHEA:14717]
Step 2 of 7: 3-dehydroquinate synthase (EC 4.2.3.4). Genes: aroB (RN50_02748, A0A0F0KED9)
  7-phospho-2-dehydro-3-deoxy-D-arabino-heptonate = 3-dehydroquinate + phosphate [RHEA:21968]
Step 3 of 7: 3-dehydroquinate dehydratase (EC 4.2.1.10). Genes: aroQ (RN50_02749, A0A0F0K9F8)
  3-dehydroquinate = 3-dehydroshikimate + H2O [RHEA:21096]
Step 5 of 7: shikimate kinase (EC 2.7.1.71). Genes: aroK_2 (RN50_02747, A0A0F0KBT5)
  shikimate + ATP = 3-phosphoshikimate + ADP + H(+) [RHEA:13121]
Step 6 of 7: 3-phosphoshikimate 1-carboxyvinyltransferase (EC 2.5.1.19). Genes: aroA (RN50_03187, A0A0F0KD28)
  3-phosphoshikimate + phosphoenolpyruvate = 5-O-(1-carboxyvinyl)-3-phosphoshikimate + phosphate [RHEA:21256]
Step 7 of 7: chorismate synthase (EC 4.2.3.5). Genes: aroC (RN50_02746, A0A0F0KB77)
  5-O-(1-carboxyvinyl)-3-phosphoshikimate = chorismate + phosphate [RHEA:21020]
